CTP biosynthesis via de novo pathway in Actinocatenispora comari

Class: Pyrimidine metabolism. Proteins placed by automatic annotation (unreviewed entries).

Sub-pathway: UDP from UMP (UMPK route)
Step 1 of 1: UMP kinase (EC 2.7.4.22). Genes: pyrH (NUM_14000, A0A8J4A7A0)
  UMP + ATP = UDP + ADP [RHEA:24400]

Sub-pathway: CTP from UDP
Step 2 of 2: CTP synthase (glutamine hydrolyzing) (EC 6.3.4.2). Genes: pyrG (NUM_39910, A0A8J4AFH3)
  UTP + L-glutamine + ATP + H2O = CTP + L-glutamate + ADP + phosphate + 2 H(+) [RHEA:26426]
  UTP + NH4(+) + ATP = CTP + ADP + phosphate + 2 H(+) [RHEA:16597]
  L-glutamine + H2O = L-glutamate + NH4(+) [RHEA:15889]
